Organism: Aureimonas ureilytica. Proteins placed by automatic annotation (unreviewed entries).

Sub-pathway: succinyl-CoA from propanoyl-CoA
Step 1 of 3: propionyl-CoA carboxylase (EC 6.4.1.3). Genes: NS365_18470 (A0A175RI43)
  propanoyl-CoA + hydrogencarbonate + ATP = (S)-methylmalonyl-CoA + ADP + phosphate + H(+) [RHEA:23720]

Pathway: propanoyl-CoA degradation (metabolic intermediate metabolism) in Aureimonas ureilytica.
